L-serine biosynthesis in Mannheimia varigena USDA-ARS-USMARC-1296

Class: Amino-acid biosynthesis. Proteins placed by automatic annotation (unreviewed entries).

Sub-pathway: L-serine from 3-phospho-D-glycerate
Step 1 of 3: phosphoglycerate dehydrogenase (EC 1.1.1.95); 2-oxoglutarate reductase (EC 1.1.1.399). Genes: X808_3220 (W0Q7I1)
  (2R)-3-phosphoglycerate + NAD(+) = 3-phosphooxypyruvate + NADH + H(+) [RHEA:12641]
  (R)-2-hydroxyglutarate + NAD(+) = 2-oxoglutarate + NADH + H(+) [RHEA:49612]
Step 2 of 3: phosphoserine transaminase (EC 2.6.1.52). Genes: serC (X808_9790, W0QB31)
  O-phospho-L-serine + 2-oxoglutarate = 3-phosphooxypyruvate + L-glutamate [RHEA:14329]
  4-(phosphooxy)-L-threonine + 2-oxoglutarate = (R)-3-hydroxy-2-oxo-4-phosphooxybutanoate + L-glutamate [RHEA:16573]
Step 3 of 3: phosphoserine phosphatase (EC 3.1.3.3). Genes: X808_16600 (W0QE94)
  O-phospho-L-serine + H2O = L-serine + phosphate [RHEA:21208]
  O-phospho-D-serine + H2O = D-serine + phosphate [RHEA:24873]
